Pathway: GnRH signaling pathway - Anolis sagrei ordinatus (Brown anole)
KEGG pathway asao04912
Organism: Anolis sagrei ordinatus (Brown anole) (Eukaryotes > Animals > Reptiles > Squamata)
Genes are placed on KEGG's reference pathway by orthology. The organism may not use every step.
Class: Organismal Systems > Endocrine system

Interactions and regulation (reference wiring, genes placed by orthology):
Key: -> activation, -| inhibition, => induced expression, =| repressed expression, --- binding, -+- dissociation, ..> indirect effect, -/- lost interaction, ... state change.
132775515 [GNRH] -> 132762532 [GNRHR]/132762737 [GNRHR]
132762532 [GNRHR]/132762737 [GNRHR] -> 132765931 [GNAS]/132765935 [GNAS]; GNA11/132767334 [GNAQ]
132765931 [GNAS]/132765935 [GNAS] -> ADCY1 group (ADCY1, ADCY2, ADCY3, ADCY4, ADCY5, ADCY6, ADCY7, ADCY8, ADCY9)
ADCY1 group is linked to PRKACB/132768719 [PKA] via 3',5'-Cyclic AMP
PRKACB/132768719 [PKA] -> ATF4 (phosphorylation)
GNA11/132767334 [GNAQ] -> PLCB2 group (PLCB2, PLCB1, PLCB4, 132764411 [PLCB])
PLCB2 group is linked to ITPR1/ITPR2/ITPR3 via D-myo-Inositol 1,4,5-trisphosphate
PLCB2 group is linked to PRKCA/PRKCB/PRKCD via Diacylglycerol
ITPR1/ITPR2/ITPR3 is linked to CALM2 group (CALM2, CALML4, CALM1, CALML6, CALM3, 132764302 [CALM], 132775648 [CALM], 132779757 [CALM]) via Calcium cation
CALM2 group -> CAMK2A group (CAMK2A, CAMK2G, CAMK2D, CAMK2B)
PRKCA/PRKCB/PRKCD ..> MAP3K1 group (MAP3K1, MAP3K2, MAP3K3, MAP3K4, 132779008 [MAP3K3]); MAPK7; PLA2G4B group (PLA2G4B, PLA2G4A, 132766461 [PLA2G4], 132766485 [PLA2G4], 132766515 [PLA2G4], 132766526 [PLA2G4], 132770722 [PLA2G4], 132771363 [PLA2G4], 132778046 [PLA2G4], 132778047 [PLA2G4], 132778048 [PLA2G4], 132779609 [PLA2G4]); PLD2/132769806 [PLD1_2]/132769807 [PLD1_2]; SRC; PTK2B; MMP14
PRKCA/PRKCB/PRKCD -> RAF1 (phosphorylation)
MAP3K1 group -> MAP2K6/132780018 [MAP2K3] (phosphorylation)
MAP2K6/132780018 [MAP2K3] -> MAPK13 group (MAPK13, MAPK14, MAPK11, MAPK12) (phosphorylation)
MMP14 --- MMP2
MMP2 -> HBEGF
HBEGF -> EGFR
EGFR -> GRB2
GRB2 -> SOS1/132760717 [SOS]
SOS1/132760717 [SOS] -> HRAS group (HRAS, KRAS, NRAS, 132777938 [KRAS])
HRAS group -> RAF1
RAF1 -> MAP2K1/MAP2K2 (phosphorylation)
MAP2K1/MAP2K2 -> MAPK3/MAPK1 (phosphorylation)
MAPK3/MAPK1 -> ELK1; EGR1 (phosphorylation)
SRC ..> CDC42
SRC -> EGFR (phosphorylation)
SRC -> HRAS group (indirect effect)
CDC42 ..> MAP3K1
MAP3K1 -> MAP2K4/MAP2K7 (phosphorylation)
MAP2K4/MAP2K7 -> MAPK9/MAPK8/MAPK10 (phosphorylation)
MAPK9/MAPK8/MAPK10 -> JUN (phosphorylation)

Genes:
132769806: phospholipase D1-like [K01115; EC 3.1.4.4]
132769807: phospholipase D1-like [K01115; EC 3.1.4.4]
PLD2 (132777471): phospholipase D2 [K01115; EC 3.1.4.4]
MMP2 (132782909): 72 kDa type IV collagenase [K01398; EC 3.4.24.24]
CALM2 (132761503): calmodulin-2 [K02183]
CALML4 (132762423): calmodulin-like protein 4 isoform X1 [K02183]
CALM1 (132763375): calmodulin-1 [K02183]
132764302: calmodulin-1 [K02183]
CALML6 (132764867): calmodulin-like protein 6 [K02183]
132775648: calmodulin-A-like [K02183]
132779757: calmodulin-like [K02183]
CALM3 (132781835): calmodulin-3 [K02183]
PRKCA (132767769): protein kinase C alpha type [K02677; EC 2.7.11.13]
HRAS (132771520): GTPase HRas [K02833]
132760717: son of sevenless [K03099]
SOS1 (132761545): son of sevenless homolog 1 [K03099]
132762532: gonadotropin-releasing hormone II receptor-like [K04280]
132762737: gonadotropin-releasing hormone II receptor-like [K04280]
132768719: cAMP-dependent protein kinase catalytic subunit alpha-like [K04345; EC 2.7.11.11]
PRKACB (132774078): cAMP-dependent protein kinase catalytic subunit beta isoform X1 [K04345; EC 2.7.11.11]
EGFR (132778525): epidermal growth factor receptor [K04361; EC 2.7.10.1]
GRB2 (132768620): growth factor receptor-bound protein 2 [K04364]
RAF1 (132769229): RAF proto-oncogene serine/threonine-protein kinase isoform X1 [K04366; EC 2.7.11.1]
MAP2K1 (132762408): dual specificity mitogen-activated protein kinase kinase 1 [K04368; EC 2.7.12.2]
MAP2K2 (132781741): dual specificity mitogen-activated protein kinase kinase 2 [K04369; EC 2.7.12.2]
MAPK3 (132777818): mitogen-activated protein kinase 3 [K04371; EC 2.7.11.24]
MAPK1 (132781607): mitogen-activated protein kinase 1 [K04371; EC 2.7.11.24]
ATF4 (132775963): cyclic AMP-dependent transcription factor ATF-4 [K04374]
ELK1 (132767624): ETS domain-containing protein Elk-1 isoform X1 [K04375]
CDC42 (132764663): cell division control protein 42 homolog isoform X1 [K04393]
MAP3K1 (132766999): mitogen-activated protein kinase kinase kinase 1 isoform X1 [K04416; EC 2.7.11.25]
MAP3K2 (132774169): mitogen-activated protein kinase kinase kinase 2 [K04420; EC 2.7.11.25]
MAP3K3 (132778403): mitogen-activated protein kinase kinase kinase 3 [K04421; EC 2.7.11.25]
132779008: mitogen-activated protein kinase kinase kinase 3-like isoform X1 [K04421; EC 2.7.11.25]
MAP3K4 (132761109): mitogen-activated protein kinase kinase kinase 4 isoform X1 [K04428; EC 2.7.11.25]
MAP2K4 (132768541): dual specificity mitogen-activated protein kinase kinase 4 isoform X1 [K04430; EC 2.7.12.2]
MAP2K7 (132768725): dual specificity mitogen-activated protein kinase kinase 7 isoform X1 [K04431; EC 2.7.12.2]
132780018: dual specificity mitogen-activated protein kinase kinase 3-like isoform X1 [K04432; EC 2.7.12.2]
MAP2K6 (132768395): dual specificity mitogen-activated protein kinase kinase 6 [K04433; EC 2.7.12.2]
MAPK9 (132768923): mitogen-activated protein kinase 9 isoform X1 [K04440; EC 2.7.11.24]
MAPK8 (132771385): mitogen-activated protein kinase 8 isoform X1 [K04440; EC 2.7.11.24]
MAPK10 (132777024): mitogen-activated protein kinase 10 isoform X1 [K04440; EC 2.7.11.24]
MAPK13 (132773738): mitogen-activated protein kinase 13 [K04441; EC 2.7.11.24]
MAPK14 (132773739): mitogen-activated protein kinase 14 isoform X1 [K04441; EC 2.7.11.24]
MAPK11 (132776292): mitogen-activated protein kinase 11 isoform X1 [K04441; EC 2.7.11.24]
MAPK12 (132776293): mitogen-activated protein kinase 12 isoform X1 [K04441; EC 2.7.11.24]
JUN (132773982): transcription factor Jun [K04448]
MAPK7 (132777726): mitogen-activated protein kinase 7 [K04464; EC 2.7.11.24]
CAMK2A (132768951): calcium/calmodulin-dependent protein kinase type II subunit alpha isoform X1 [K04515; EC 2.7.11.17]
CAMK2G (132771306): calcium/calmodulin-dependent protein kinase type II subunit gamma isoform X1 [K04515; EC 2.7.11.17]
CAMK2D (132776902): calcium/calmodulin-dependent protein kinase type II subunit delta isoform X1 [K04515; EC 2.7.11.17]
CAMK2B (132782657): calcium/calmodulin-dependent protein kinase type II subunit beta isoform X1 [K04515; EC 2.7.11.17]
132765931: guanine nucleotide-binding protein G(s) subunit alpha-like [K04632]
132765935: guanine nucleotide-binding protein G(s) subunit alpha-like [K04632]
132767334: guanine nucleotide-binding protein G(q) subunit alpha [K04634]
GNA11 (132781065): guanine nucleotide-binding protein subunit alpha-11 [K04635]
CACNA1C (132775772): voltage-dependent L-type calcium channel subunit alpha-1C isoform X1 [K04850]
CACNA1D (132769269): voltage-dependent L-type calcium channel subunit alpha-1D isoform X1 [K04851]
CACNA1F (132767858): voltage-dependent L-type calcium channel subunit alpha-1F isoform X1 [K04853]
CACNA1S (132773753): LOW QUALITY PROTEIN: voltage-dependent L-type calcium channel subunit alpha-1S [K04857]
ITPR1 (132769383): inositol 1,4,5-trisphosphate receptor type 1 [K04958]
ITPR2 (132776516): inositol 1,4,5-trisphosphate receptor type 2 isoform X1 [K04959]
ITPR3 (132773708): inositol 1,4,5-trisphosphate receptor type 3 isoform X1 [K04960]
FSHB (132761863): follitropin subunit beta [K05250]
132775515: gonadotropin-releasing hormone [K05252]
SRC (132773197): proto-oncogene tyrosine-protein kinase Src isoform X1 [K05704; EC 2.7.10.2]
132764411: 1-phosphatidylinositol 4,5-bisphosphate phosphodiesterase beta-3-like [K05858; EC 3.1.4.11]
PLCB2 (132765970): 1-phosphatidylinositol 4,5-bisphosphate phosphodiesterase beta-2 [K05858; EC 3.1.4.11]
PLCB1 (132781449): 1-phosphatidylinositol 4,5-bisphosphate phosphodiesterase beta-1 isoform X1 [K05858; EC 3.1.4.11]
PLCB4 (132781466): 1-phosphatidylinositol 4,5-bisphosphate phosphodiesterase beta-4 [K05858; EC 3.1.4.11]
PTK2B (132761642): LOW QUALITY PROTEIN: protein-tyrosine kinase 2-beta [K05871; EC 2.7.10.2]
PRKCD (132769200): protein kinase C delta type isoform X1 [K06068; EC 2.7.11.13]
MMP14 (132777648): matrix metalloproteinase-14 [K07763; EC 3.4.24.80]
KRAS (132775705): GTPase KRas isoform X1 [K07827]
132777938: GTPase KRas [K07827]
NRAS (132773340): GTPase NRas [K07828]
ADCY1 (132778512): adenylate cyclase type 1 isoform X1 [K08041; EC 4.6.1.1]
ADCY2 (132774200): adenylate cyclase type 2 [K08042; EC 4.6.1.1]
ADCY3 (132761631): adenylate cyclase type 3 [K08043; EC 4.6.1.1]
ADCY4 (132777697): adenylate cyclase type 4 isoform X1 [K08044; EC 4.6.1.1]
ADCY5 (132774580): adenylate cyclase type 5 [K08045; EC 4.6.1.1]
ADCY6 (132768345): adenylate cyclase type 6 [K08046; EC 4.6.1.1]
ADCY7 (132783079): adenylate cyclase type 7 [K08047; EC 4.6.1.1]
ADCY8 (132775114): adenylate cyclase type 8 isoform X1 [K08048; EC 4.6.1.1]
ADCY9 (132782057): adenylate cyclase type 9 [K08049; EC 4.6.1.1]
132779432: lutropin subunit beta [K08521]
CGA (132762038): glycoprotein hormones alpha chain [K08522]
HBEGF (132774246): heparin-binding EGF-like growth factor [K08523]
EGR1 (132769084): early growth response protein 1 [K09203]
PLA2G4B (132766450): cytosolic phospholipase A2 beta [K16342; EC 3.1.1.4]
132766461: cytosolic phospholipase A2 delta-like [K16342; EC 3.1.1.4]
132766485: cytosolic phospholipase A2 epsilon-like [K16342; EC 3.1.1.4]
132766515: cytosolic phospholipase A2 epsilon-like [K16342; EC 3.1.1.4]
132766526: cytosolic phospholipase A2 epsilon-like [K16342; EC 3.1.1.4]
132770722: uncharacterized protein LOC132770722 [K16342; EC 3.1.1.4]
132771363: cytosolic phospholipase A2 zeta-like [K16342; EC 3.1.1.4]
PLA2G4A (132774420): cytosolic phospholipase A2 isoform X1 [K16342; EC 3.1.1.4]
132778046: cytosolic phospholipase A2 gamma-like [K16342; EC 3.1.1.4]
132778047: cytosolic phospholipase A2 gamma-like [K16342; EC 3.1.1.4]
132778048: cytosolic phospholipase A2 gamma-like [K16342; EC 3.1.1.4]
132779609: cytosolic phospholipase A2 gamma-like [K16342; EC 3.1.1.4]
PRKCB (132781913): protein kinase C beta type isoform X1 [K19662; EC 2.7.11.13]
